Organism: Digitaria exilis
Source: MapMan bin assignment (PLAZA 5.0)

Genes assigned to this bin (4):
Dexi5A01G0014370, Dexi3A01G0026410, Dexi5B01G0014540, Dexi3B01G0027200

MapMan bin: Lipid metabolism > lipid degradation > phospholipase activities > phospholipase D activities > phospholipase D (PLD-zeta)
Identifier: 5.7.2.4.5
Parent bin: Lipid metabolism > lipid degradation > phospholipase activities > phospholipase D activities
